Pathway: Aminobenzoate degradation - Adlercreutzia hattorii
KEGG pathway ahat00627
Organism: Adlercreutzia hattorii (Prokaryotes > Bacteria > Actinomycetota > Adlercreutzia)
Derived from the reference map by orthology, which does not show that the pathway is active here.
Class: Metabolism > Xenobiotics biodegradation and metabolism

## Reactions
- Benzonitrile => Benzoate. Benzonitrile + 2 H2O <=> Benzoate + Ammonia (R05591, EC 3.5.5.1). Catalysed by nitrilase: ADCFC_21810.
- Benzamide => Benzoate. Benzamide + H2O <=> Benzoate + Ammonia (R05590, EC 3.5.1.4). Catalysed by amidase: ADCFC_01590, prfB (ADCFC_09690).
